Glycerophospholipid metabolism in Aminicella lysinilytica

Class: Membrane lipid metabolism. Proteins placed by automatic annotation (unreviewed entries).

Member: glycerol-3-phosphate dehydrogenase [NAD(P)(+)] (EC 1.1.1.94); glycerol-3-phosphate dehydrogenase (NAD(+)) (EC 1.1.1.8). Genes: gpsA (EV211_1266, A0A4R6PZI6)
  sn-glycerol 3-phosphate + NAD(+) = dihydroxyacetone phosphate + NADH + H(+) [RHEA:11092]
  sn-glycerol 3-phosphate + NADP(+) = dihydroxyacetone phosphate + NADPH + H(+) [RHEA:11096]
